Phosphatidylethanolamine biosynthesis in Cohnella zeiphila

Class: Phospholipid metabolism. Proteins placed by automatic annotation (unreviewed entries).

Sub-pathway: phosphatidylethanolamine from CDP-diacylglycerol
Step 2 of 2: phosphatidylserine decarboxylase (EC 4.1.1.65). Genes: psd (H7C18_16700, A0A7X0VY39)
  a 1,2-diacyl-sn-glycero-3-phospho-L-serine + H(+) = a 1,2-diacyl-sn-glycero-3-phosphoethanolamine + CO2 [RHEA:20828]
